Coenzyme F420 biosynthesis in Streptomyces thermolilacinus SPC6

Class: Cofactor biosynthesis. Proteins placed by automatic annotation (unreviewed entries).

Member: 2-phospho-L-lactate transferase (EC 2.7.8.28). Genes: fbiA (J116_017475, A0A1D3DUI1)
  enolpyruvoyl-2-diphospho-5'-guanosine + 7,8-didemethyl-8-hydroxy-5-deazariboflavin = dehydro coenzyme F420-0 + GMP + H(+) [RHEA:27510]
Member: phosphoenolpyruvate guanylyltransferase (EC 2.7.7.105). Genes: fbiD (J116_006920, A0A1D3E008)
  phosphoenolpyruvate + GTP + H(+) = enolpyruvoyl-2-diphospho-5'-guanosine + diphosphate [RHEA:30519]
Member: coenzyme F420-1:gamma-L-glutamate ligase (EC 6.3.2.34); coenzyme F420-0:L-glutamate ligase (EC 6.3.2.31); dehydro coenzyme F420 reductase (EC 1.3.8.17). Genes: fbiB (J116_017470, A0A1D3DUJ6)
  oxidized coenzyme F420-1 + GTP + L-glutamate = oxidized coenzyme F420-2 + GDP + phosphate + H(+) [RHEA:30523]
  oxidized coenzyme F420-0 + GTP + L-glutamate = oxidized coenzyme F420-1 + GDP + phosphate + H(+) [RHEA:30555]
  oxidized coenzyme F420-0 + FMN + H(+) = dehydro coenzyme F420-0 + FMNH2 [RHEA:60360]
